EMBL GEMs Pseudoalteromonas piscicida DE2 B: genome-scale metabolic model of Pseudoalteromonas piscicida DE2 B
Built automatically with CarveMe from the RefSeq genome (Machado et al. 2018, PMID 30192979).

The model has 1689 reactions, 1232 metabolites and 797 genes. Metabolites by compartment: cytosol 823, periplasm 239, extracellular space 170.
The model file names no subsystems; reactions are grouped by the subsystem or pathway that their identifiers have in BiGG, VMH, KEGG or MetaCyc, so a group may be only a fragment of its pathway.

Subsystems (reactions, genes):
- Exchange and demand reactions: 171, 0
- Glycerophospholipid metabolism: 169, 21
- Cofactor and Prosthetic Group Biosynthesis: 138, 132
- Transport, Inner Membrane: 116, 31
- Cell Envelope Biosynthesis: 109, 41
- Nucleotide Salvage Pathway: 108, 61
- Transport, Outer Membrane Porin: 88, 6
- Alternate Carbon Metabolism: 62, 56
- Membrane Lipid Metabolism: 55, 27
- Lipopolysaccharide Biosynthesis / Recycling: 50, 35
- Transport: 49, 37
- Arginine and proline metabolism: 36, 41
- Transport, extracellular: 35, 24
- Inorganic Ion Transport and Metabolism: 29, 23
- Transport, Outer Membrane: 27, 11
- Murein Recycling: 27, 17
- Purine and Pyrimidine Biosynthesis: 22, 23
- Glycolysis / Gluconeogenesis: 21, 25
- Valine, leucine, and isoleucine metabolism: 20, 17
- Tyrosine, Tryptophan, and Phenylalanine Metabolism: 20, 23
- Reactions with no subsystem: 17, 16
- Histidine metabolism: 15, 17
- Methionine Metabolism: 14, 15
- Threonine and Lysine Metabolism: 14, 23
- Oxidative Phosphorylation: 14, 24
- PHAs Metabolism: 14, 1
- Pentose phosphate pathway: 14, 12
- Cysteine Metabolism: 13, 23
- Murein Biosynthesis: 12, 5
- Pyruvate metabolism: 11, 13
- Folate Metabolism: 11, 12
- Citric Acid Cycle: 10, 16
- Glycine and Serine Metabolism: 9, 11
- 4 hydroxyphenylacetate catabolism: 7, 1
- Nitrogen metabolism: 7, 4
- Alanine and Aspartate Metabolism: 7, 11
- Lysine metabolism: 6, 5
- Fatty Acid Metabolism: 6, 5
- Amino acids and related molecules: 6, 3
- Glutamate metabolism: 6, 7
- Anaplerotic Reactions: 6, 9
- Tyrosine metabolism: 5, 5
- Nucleotides and nucleic acids: 5, 1
- Carbohydrates and related molecules: 5, 3
- Fatty acid activation: 5, 3
- NAD Metabolism: 5, 3
- Aromatic Compounds Degradation, B Ketoadipate pathway: 4, 2
- Lipids: 4, 1
- Sulfur metabolism: 4, 3
- Methylglyoxal Metabolism: 4, 9
- Fatty Acid Degradation: 3, 5
- Amino Acid Metabolism: 3, 2
- Glycerolipid metabolism: 3, 2
- Glycine, serine and threonine metabolism: 3, 3
- Starch and sucrose metabolism: 3, 3
- Nucleotides: 3, 3
- Glycine, serine, alanine, and threonine metabolism: 3, 3
- Propanoate metabolism: 2, 2
- Alternate Carbon and Nitrogen source, Amines and Polyamines Metabolism: 2, 2
- Butanoate metabolism: 2, 2
- Other Amino Acid Metabolism: 2, 4
- Folate biosynthesis: 2, 2
- Riboflavin metabolism: 2, 2
- Glyoxylate and dicarboxylate metabolism: 2, 2
- Glutathione metabolism: 2, 5
- Central Metabolism: 2, 3
- Biomass and maintenance functions: 2, 3
- Respiration: 2, 2
- Vitamins & Cofactor Biosynthesis: 1, 1
- Vitamins and Cofactor Biosynthesis: 1, 1
- Thiamine metabolism: 1, 0
- IMP Biosynthesis: 1, 2
- Purine metabolism: 1, 0
- Phenylalanine, tyrosine and tryptophan biosynthesis: 1, 2
- Cellulose Metabolism: 1, 0
- Secondary transporters: 1, 0
- Tetrahydrobiopterin: 1, 1
- Valine, leucine and isoleucine degradation: 1, 0
- Fatty acid synthesis: 1, 0
- Fructose and mannose metabolism: 1, 0
- Iron uptake and metabolism: 1, 3
- Galactose metabolism: 1, 0
- Membrane Metabolism: 1, 0
- Putative Transporters: 1, 0
- Glyoxylate Metabolism: 1, 1
- Terpenoid backbone biosynthesis: 1, 1
- Citrate cycle (TCA cycle): 1, 1
- Channel-type facilitator: 1, 5
- Laminarine Metabolism: 1, 1
- Polyprenyl Metabolism: 1, 1
- Other: 1, 0
- Nitrite metabolism: 1, 1
- Homogentisate Pathway: 1, 1
- Vitamin B6 metabolism: 1, 1
- Pyridoxine Metabolism: 1, 1
- Cofactor Metabolism: 1, 0
- Oxidoreduction of electron transfer metabolites: 1, 1
- SUC transport: 1, 0
- Phosphate and sulfur: 1, 1
- Cofactor and Prosthetic Group Metabolism: 1, 2
- Tryptophan metabolism: 1, 2
- Aminosugar metabolism: 1, 1

Biomass reaction Biomass reaction: 0.000215957 10-Formyltetrahydrofolate + 0.497466 L-Alanine + 0.000215957 S-Adenosyl-L-methionine + 0.286451 L-Arginine + 0.233442 L-Asparagine + 0.233442 L-Aspartate + 52.4155 ATP + 0.00504062 Calcium + 0.00504062 Chloride + 0.000557809 Coenzyme A + 9.68419e-05 Co2+ + 0.129292 CTP + 0.000686609 Cu2+ + 0.0886878 L-Cysteine + 0.0253397 DATP + 0.0261638 DCTP + 0.0261638 DGTP + 0.0253397 DTTP + 0.000215957 Flavin adenine dinucleotide oxidized + 0.00650293 Fe2+ + 0.00756142 Fe3+ + 0.254849 L-Glutamine + 0.254849 L-Glutamate + 0.59329 Glycine + 0.208303 GTP + 47.0666 H2O + 0.0917461 L-Histidine + 0.281354 L-Isoleucine + 0.189029 Potassium + 0.436303 L-Leucine + 0.332324 L-Lysine + 0.148832 L-Methionine + 0.00840103 Magnesium + 0.000215957 5,10-Methylenetetrahydrofolate + 0.000669178 Mn2+ + 9.68419e-05 Menaquinol 8 + 0.00177318 Nicotinamide adenine dinucleotide + 0.000432883 Nicotinamide adenine dinucleotide phosphate + 0.179414 L-Phenylalanine + 0.214074 L-Proline + 0.000215957 Pyridoxal 5'-phosphate + 0.000215957 Riboflavin + 0.208977 L-Serine + 0.004201 Sulfate + 0.000215957 5,6,7,8-Tetrahydrofolate + 0.000215957 Thiamine diphosphate + 0.245675 L-Threonine + 0.0550478 L-Tryptophan + 0.133541 L-Tyrosine + 0.0968419 Undecaprenyl-diphospho-N-acetylmuramoyl-(N-acetylglucosamine)-L-ala-D-glu-meso-2,6-diaminopimeloyl-D-ala-D-ala + 0.139553 UTP + 0.409798 L-Valine + 0.000330231 Zinc => 52.2462 ADP + 52.2462 H+ + 52.242 Phosphate + 0.749462 Diphosphate